NAD(+) biosynthesis in Aerococcus agrisoli

Class: Cofactor biosynthesis. Proteins placed by automatic annotation (unreviewed entries).

Sub-pathway: nicotinate D-ribonucleotide from nicotinate
Step 1 of 1: nicotinate phosphoribosyltransferase (EC 6.3.4.21). Genes: EF384_00215 (A0A3N4GRM2)
  5-phospho-alpha-D-ribose 1-diphosphate + nicotinate + ATP + H2O = nicotinate beta-D-ribonucleotide + ADP + phosphate + diphosphate [RHEA:36163]

Sub-pathway: deamido-NAD(+) from nicotinate D-ribonucleotide
Step 1 of 1: nicotinate-nucleotide adenylyltransferase (EC 2.7.7.18). Genes: nadD (EF384_03845, A0A3N4GDI5)
  nicotinate beta-D-ribonucleotide + ATP + H(+) = deamido-NAD(+) + diphosphate [RHEA:22860]

Sub-pathway: NAD(+) from deamido-NAD(+) (ammonia route)
Step 1 of 1: NAD(+) synthase (EC 6.3.1.5). Genes: nadE (EF384_00220, A0A3N4GRA3)
  deamido-NAD(+) + NH4(+) + ATP = AMP + diphosphate + NAD(+) + H(+) [RHEA:21188]
